Organism: Zea mays
Source: MapMan bin assignment (MapMan store resource 537)

Genes assigned to this bin (1):
- dsy2 (desynaptic2)

MapMan bin: Cell division > meiotic recombination > meiotic initiation > chromosome axis protein (ASY3)
Identifier: 13.3.1.5
Parent bin: Cell division > meiotic recombination > meiotic initiation
